One subsystem of EMBL GEMs Coxiella burnetii RSA 493, a genome-scale metabolic model of Coxiella burnetii RSA 493: 130 reactions and 14 genes.
The model file names no subsystems; reactions are grouped by the subsystem or pathway that their identifiers have in BiGG, VMH, KEGG or MetaCyc, so a group may be only a fragment of its pathway.

1. Acyl-(acyl carrier protein):phosphate acyltransferase (C12:0)
   Dodecanoyl-ACP (n-C12:0ACP) + H+ + Phosphate => Acyl carrier protein + Dodecanoly-phosphate (n-C12:0)  (cytosol)
   Genes: plsX and acpP

2. Acyl-phosphate:glycerol-3-phosphate acyltransferase (C12:0)
   Dodecanoly-phosphate (n-C12:0) + Glycerol 3-phosphate => 1-dodecanoyl-sn-glycerol 3-phosphate + H+ + Phosphate  (cytosol)
   Genes: CBU_1239

3. 1-tetradecanoyl-sn-glycerol 3-phosphate O-acyltransferase (n-C12:0), EC 2.3.1.51
   1-dodecanoyl-sn-glycerol 3-phosphate + Dodecanoyl-ACP (n-C12:0ACP) => Acyl carrier protein + 1,2-didodecanoyl-sn-glycerol 3-phosphate  (cytosol)
   Genes: CBU_0027

4. CDP-diacylglycerol synthetase (n-C12:0), EC 2.7.7.41
   CTP + H+ + 1,2-didodecanoyl-sn-glycerol 3-phosphate => CDP-1,2-didodecanoylglycerol + Diphosphate  (cytosol)
   Genes: cdsA

5. Phosphatidylglycerol synthase (n-C12:0), EC 2.7.8.5
   CDP-1,2-didodecanoylglycerol + Glycerol 3-phosphate => CMP + H+ + Phosphatidylglycerophosphate (didodecanoyl, n-C12:0)  (cytosol)
   Genes: pgsA

6. Phosphatidylserine syntase (n-C12:0), EC 2.7.8.8
   CDP-1,2-didodecanoylglycerol + L-Serine => CMP + H+ + Phosphatidylserine (didodecanoyl, n-C12:0)  (cytosol)
   Genes: pssA

7. Phosphatidylserine decarboxylase (n-C12:0), EC 4.1.1.65
   H+ + Phosphatidylserine (didodecanoyl, n-C12:0) => CO2 + Phosphatidylethanolamine (didodecanoyl, n-C12:0)  (cytosol)
   Genes: psd

8. Acylphosphatase (C12:0)
   Dodecanoly-phosphate (n-C12:0) + H2O => Dodecanoate (n-C12:0) + 2 H+ + Phosphate  (cytosol)
   Genes: CBU_1995

9. 2-acyl-glycerophospho-ethanolamine acyltransferase (n-C12:0)
   2-Acyl-sn-glycero-3-phosphoethanolamine (n-C12:0) + ATP + Dodecanoate (n-C12:0) => AMP + Phosphatidylethanolamine (didodecanoyl, n-C12:0) + Diphosphate  (cytosol)
   Genes: CBU_0029

10. 2-acyl-glycerophospho-glycerol acyltransferase (n-C12:0)
   2-Acyl-sn-glycero-3-phosphoglycerol (n-C12:0) + ATP + Dodecanoate (n-C12:0) => AMP + Phosphatidylglycerol (didodecanoyl, n-C12:0) + Diphosphate  (cytosol)
   Genes: CBU_0029

11. Acyl-(acyl carrier protein):phosphate acyltransferase (C14:0)
   H+ + Myristoyl-ACP (n-C14:0ACP) + Phosphate => Acyl carrier protein + Tetradecanoyl-phosphate (n-C14:0)  (cytosol)
   Genes: plsX and acpP

12. Acyl-phosphate:glycerol-3-phosphate acyltransferase (C14:0)
   Glycerol 3-phosphate + Tetradecanoyl-phosphate (n-C14:0) => 1-tetradecanoyl-sn-glycerol 3-phosphate + H+ + Phosphate  (cytosol)
   Genes: CBU_1239

13. 1-tetradecanoyl-sn-glycerol 3-phosphate O-acyltransferase (n-C14:0), EC 2.3.1.51
   1-tetradecanoyl-sn-glycerol 3-phosphate + Myristoyl-ACP (n-C14:0ACP) => Acyl carrier protein + 1,2-ditetradecanoyl-sn-glycerol 3-phosphate  (cytosol)

14. CDP-diacylglycerol synthetase (n-C14:0), EC 2.7.7.41
   CTP + H+ + 1,2-ditetradecanoyl-sn-glycerol 3-phosphate => CDP-1,2-ditetradecanoylglycerol + Diphosphate  (cytosol)
   Genes: cdsA

15. Phosphatidylglycerol synthase (n-C14:0)
   CDP-1,2-ditetradecanoylglycerol + Glycerol 3-phosphate => CMP + H+ + Phosphatidylglycerophosphate (ditetradecanoyl, n-C14:0)  (cytosol)
   Genes: pgsA

16. Phosphatidylserine syntase (n-C14:0)
   CDP-1,2-ditetradecanoylglycerol + L-Serine => CMP + H+ + Phosphatidylserine (ditetradecanoyl, n-C14:0)  (cytosol)

17. Phosphatidylserine decarboxylase (n-C14:0)
   H+ + Phosphatidylserine (ditetradecanoyl, n-C14:0) => CO2 + Phosphatidylethanolamine (ditetradecanoyl, n-C14:0)  (cytosol)
   Genes: psd

18. Acylphosphatase (C14:0)
   H2O + Tetradecanoyl-phosphate (n-C14:0) => 2 H+ + Phosphate + Tetradecanoate (n-C14:0)  (cytosol)
   Genes: CBU_1995

19. 2-acyl-glycerophospho-ethanolamine acyltransferase (n-C14:0)
   2-Acyl-sn-glycero-3-phosphoethanolamine (n-C14:0) + ATP + Tetradecanoate (n-C14:0) => AMP + Phosphatidylethanolamine (ditetradecanoyl, n-C14:0) + Diphosphate  (cytosol)
   Genes: CBU_0029

20. 2-acyl-glycerophospho-glycerol acyltransferase (n-C14:0)
   2-Acyl-sn-glycero-3-phosphoglycerol (n-C14:0) + ATP + Tetradecanoate (n-C14:0) => AMP + Phosphatidylglycerol (ditetradecanoyl, n-C14:0) + Diphosphate  (cytosol)
   Genes: CBU_0029

21. Acyl-(acyl carrier protein):phosphate acyltransferase (C14:1)
   H+ + Phosphate + Cis-tetradec-7-enoyl-[acyl-carrier protein] (n-C14:1) => Acyl carrier protein + Tetradecanoyl-phosphate (n-C14:1)  (cytosol)
   Genes: plsX and acpP

22. Acyl-phosphate:glycerol-3-phosphate acyltransferase (C14:1)
   Glycerol 3-phosphate + Tetradecanoyl-phosphate (n-C14:1) => 1-tetradec-7-enoyl-sn-glycerol 3-phosphate + H+ + Phosphate  (cytosol)
   Genes: CBU_1239

23. 1-tetradec-7-enoyl-sn-glycerol 3-phosphate O-acyltransferase (n-C14:1), EC 2.3.1.51
   1-tetradec-7-enoyl-sn-glycerol 3-phosphate + Cis-tetradec-7-enoyl-[acyl-carrier protein] (n-C14:1) => Acyl carrier protein + 1,2-ditetradec-7-enoyl-sn-glycerol 3-phosphate  (cytosol)

24. CDP-diacylglycerol synthetase (n-C14:1), EC 2.7.7.41
   CTP + H+ + 1,2-ditetradec-7-enoyl-sn-glycerol 3-phosphate => CDP-1,2-ditetradec-7-enoylglycerol + Diphosphate  (cytosol)
   Genes: cdsA

25. Phosphatidylglycerol synthase (n-C14:1)
   CDP-1,2-ditetradec-7-enoylglycerol + Glycerol 3-phosphate => CMP + H+ + Phosphatidylglycerophosphate (ditetradec-7-enoyl, n-C14:1)  (cytosol)
   Genes: pgsA

26. Phosphatidylserine syntase (n-C14:1)
   CDP-1,2-ditetradec-7-enoylglycerol + L-Serine => CMP + H+ + Phosphatidylserine (ditetradec-7-enoyl, n-C14:1)  (cytosol)

27. Phosphatidylserine decarboxylase (n-C14:1)
   H+ + Phosphatidylserine (ditetradec-7-enoyl, n-C14:1) => CO2 + Phosphatidylethanolamine (ditetradec-7-enoyl, n-C14:1)  (cytosol)
   Genes: psd

28. Acylphosphatase (C14:1)
   H2O + Tetradecanoyl-phosphate (n-C14:1) => 2 H+ + Phosphate + Tetradecenoate (n-C14:1)  (cytosol)
   Genes: CBU_1995

29. 2-acyl-glycerophospho-ethanolamine acyltransferase (n-C14:1)
   2-Acyl-sn-glycero-3-phosphoethanolamine (n-C14:1) + ATP + Tetradecenoate (n-C14:1) => AMP + Phosphatidylethanolamine (ditetradec-7-enoyl, n-C14:1) + Diphosphate  (cytosol)
   Genes: CBU_0029

30. 2-acyl-glycerophospho-glycerol acyltransferase (n-C14:1)
   2-Acyl-sn-glycero-3-phosphoglycerol (n-C14:1) + ATP + Tetradecenoate (n-C14:1) => AMP + Phosphatidylglycerol (ditetradec-7-enoyl, n-C14:1) + Diphosphate  (cytosol)
   Genes: CBU_0029

31. Acyl-(acyl carrier protein):phosphate acyltransferase (C16:0)
   H+ + Palmitoyl-ACP (n-C16:0ACP) + Phosphate => Acyl carrier protein + Hexadecanoyl-phosphate (n-C16:0)  (cytosol)
   Genes: plsX and acpP

32. Acyl-phosphate:glycerol-3-phosphate acyltransferase (C16:0)
   Glycerol 3-phosphate + Hexadecanoyl-phosphate (n-C16:0) => 1-hexadecanoyl-sn-glycerol 3-phosphate + H+ + Phosphate  (cytosol)
   Genes: CBU_1239

33. 1-hexadecanoyl-sn-glycerol 3-phosphate O-acyltransferase (n-C16:0), EC 2.3.1.51
   1-hexadecanoyl-sn-glycerol 3-phosphate + Palmitoyl-ACP (n-C16:0ACP) => Acyl carrier protein + 1,2-dihexadecanoyl-sn-glycerol 3-phosphate  (cytosol)
   Genes: CBU_0027 or CBU_0029

34. CDP-diacylglycerol synthetase (n-C16:0), EC 2.7.7.41
   CTP + H+ + 1,2-dihexadecanoyl-sn-glycerol 3-phosphate => CDP-1,2-dihexadecanoylglycerol + Diphosphate  (cytosol)
   Genes: cdsA

35. Phosphatidylglycerol synthase (n-C16:0), EC 2.7.8.5
   CDP-1,2-dihexadecanoylglycerol + Glycerol 3-phosphate => CMP + H+ + Phosphatidylglycerophosphate (dihexadecanoyl, n-C16:0)  (cytosol)
   Genes: pgsA

36. Phosphatidylserine syntase (n-C16:0), EC 2.7.8.8
   CDP-1,2-dihexadecanoylglycerol + L-Serine => CMP + H+ + Phosphatidylserine (dihexadecanoyl, n-C16:0)  (cytosol)
   Genes: pssA

37. Phosphatidylserine decarboxylase (n-C16:0), EC 4.1.1.65
   H+ + Phosphatidylserine (dihexadecanoyl, n-C16:0) => CO2 + Phosphatidylethanolamine (dihexadecanoyl, n-C16:0)  (cytosol)
   Genes: psd

38. Acylphosphatase (C16:0)
   H2O + Hexadecanoyl-phosphate (n-C16:0) => 2 H+ + Hexadecanoate (n-C16:0) + Phosphate  (cytosol)
   Genes: CBU_1995

39. 2-acyl-glycerophospho-ethanolamine acyltransferase (n-C16:0), EC 2.3.1.40
   2-Acyl-sn-glycero-3-phosphoethanolamine (n-C16:0) + ATP + Hexadecanoate (n-C16:0) => AMP + Phosphatidylethanolamine (dihexadecanoyl, n-C16:0) + Diphosphate  (cytosol)
   Genes: CBU_0029

40. 2-acyl-glycerophospho-glycerol acyltransferase (n-C16:0)
   2-Acyl-sn-glycero-3-phosphoglycerol (n-C16:0) + ATP + Hexadecanoate (n-C16:0) => AMP + Phosphatidylglycerol (dihexadecanoyl, n-C16:0) + Diphosphate  (cytosol)
   Genes: CBU_0029

41. Acyl-(acyl carrier protein):phosphate acyltransferase (C16:1)
   H+ + Cis-hexadec-9-enoyl-[acyl-carrier protein] (n-C16:1) + Phosphate => Acyl carrier protein + Hexadecanoyl-phosphate (n-C16:1)  (cytosol)
   Genes: plsX and acpP

42. Acyl-phosphate:glycerol-3-phosphate acyltransferase (C16:1)
   Glycerol 3-phosphate + Hexadecanoyl-phosphate (n-C16:1) => 1-hexadec-9-enoyl-sn-glycerol 3-phosphate + H+ + Phosphate  (cytosol)
   Genes: CBU_1239

43. 1-hexadec-7-enoyl-sn-glycerol 3-phosphate O-acyltransferase (n-C16:1), EC 2.3.1.51
   1-hexadec-9-enoyl-sn-glycerol 3-phosphate + Cis-hexadec-9-enoyl-[acyl-carrier protein] (n-C16:1) => Acyl carrier protein + 1,2-dihexadec-9-enoyl-sn-glycerol 3-phosphate  (cytosol)
   Genes: CBU_0027

44. CDP-diacylglycerol synthetase (n-C16:1), EC 2.7.7.41
   CTP + H+ + 1,2-dihexadec-9-enoyl-sn-glycerol 3-phosphate => CDP-1,2-dihexadec-9-enoylglycerol + Diphosphate  (cytosol)
   Genes: cdsA

45. Phosphatidylglycerol synthase (n-C16:1), EC 2.7.8.5
   CDP-1,2-dihexadec-9-enoylglycerol + Glycerol 3-phosphate => CMP + H+ + Phosphatidylglycerophosphate (dihexadec-9-enoyl, n-C16:1)  (cytosol)
   Genes: pgsA

46. Phosphatidylserine syntase (n-C16:1), EC 2.7.8.8
   CDP-1,2-dihexadec-9-enoylglycerol + L-Serine => CMP + H+ + Phosphatidylserine (dihexadec-9-enoyl, n-C16:1)  (cytosol)
   Genes: pssA

47. Phosphatidylserine decarboxylase (n-C16:1), EC 4.1.1.65
   H+ + Phosphatidylserine (dihexadec-9-enoyl, n-C16:1) => CO2 + Phosphatidylethanolamine (dihexadec-9enoyl, n-C16:1)  (cytosol)
   Genes: psd

48. Acylphosphatase (C16:1)
   H2O + Hexadecanoyl-phosphate (n-C16:1) => 2 H+ + Hexadecenoate (n-C16:1) + Phosphate  (cytosol)
   Genes: CBU_1995

49. 2-acyl-glycerophospho-ethanolamine acyltransferase (n-C16:1)
   2-Acyl-sn-glycero-3-phosphoethanolamine (n-C16:1) + ATP + Hexadecenoate (n-C16:1) => AMP + Phosphatidylethanolamine (dihexadec-9enoyl, n-C16:1) + Diphosphate  (cytosol)
   Genes: CBU_0029

50. 2-acyl-glycerophospho-glycerol acyltransferase (n-C16:1)
   2-Acyl-sn-glycero-3-phosphoglycerol (n-C16:1) + ATP + Hexadecenoate (n-C16:1) => AMP + Phosphatidylglycerol (dihexadec-9-enoyl, n-C16:1) + Diphosphate  (cytosol)
   Genes: CBU_0029

51. Acyl-(acyl carrier protein):phosphate acyltransferase (C18:0)
   H+ + Octadecanoyl-ACP (n-C18:0ACP) + Phosphate => Acyl carrier protein + Octadecanoyl-phosphate (n-C18:0)  (cytosol)
   Genes: plsX and acpP

52. Acyl-phosphate:glycerol-3-phosphate acyltransferase (C18:0)
   Glycerol 3-phosphate + Octadecanoyl-phosphate (n-C18:0) => 1-octadecanoyl-sn-glycerol 3-phosphate + H+ + Phosphate  (cytosol)
   Genes: CBU_1239

53. 1-octadecanoyl-sn-glycerol 3-phosphate O-acyltransferase (n-C18:0), EC 2.3.1.51
   1-octadecanoyl-sn-glycerol 3-phosphate + Octadecanoyl-ACP (n-C18:0ACP) => Acyl carrier protein + 1,2-dioctadecanoyl-sn-glycerol 3-phosphate  (cytosol)
   Genes: CBU_0027

54. CDP-diacylglycerol synthetase (n-C18:0), EC 2.7.7.41
   CTP + H+ + 1,2-dioctadecanoyl-sn-glycerol 3-phosphate => CDP-1,2-dioctadecanoylglycerol + Diphosphate  (cytosol)
   Genes: cdsA

55. Phosphatidylglycerol synthase (n-C18:0), EC 2.7.8.5
   CDP-1,2-dioctadecanoylglycerol + Glycerol 3-phosphate => CMP + H+ + Phosphatidylglycerophosphate (dioctadecanoyl, n-C18:0)  (cytosol)
   Genes: pgsA

56. Phosphatidylserine syntase (n-C18:0), EC 2.7.8.8
   CDP-1,2-dioctadecanoylglycerol + L-Serine => CMP + H+ + Phosphatidylserine (dioctadecanoyl, n-C18:0)  (cytosol)
   Genes: pssA

57. Phosphatidylserine decarboxylase (n-C18:0), EC 4.1.1.65
   H+ + Phosphatidylserine (dioctadecanoyl, n-C18:0) => CO2 + Phosphatidylethanolamine (dioctadecanoyl, n-C18:0)  (cytosol)
   Genes: psd

58. Acylphosphatase (C18:0)
   H2O + Octadecanoyl-phosphate (n-C18:0) => 2 H+ + Octadecanoate (n-C18:0) + Phosphate  (cytosol)
   Genes: CBU_1995

59. 2-acyl-glycerophospho-ethanolamine acyltransferase (n-C18:0), EC 2.3.1.40
   2-Acyl-sn-glycero-3-phosphoethanolamine (n-C18:0) + ATP + Octadecanoate (n-C18:0) => AMP + Phosphatidylethanolamine (dioctadecanoyl, n-C18:0) + Diphosphate  (cytosol)
   Genes: CBU_0029

60. 2-acyl-glycerophospho-glycerol acyltransferase (n-C18:0)
   2-Acyl-sn-glycero-3-phosphoglycerol (n-C18:0) + ATP + Octadecanoate (n-C18:0) => AMP + Phosphatidylglycerol (dioctadecanoyl, n-C18:0) + Diphosphate  (cytosol)
   Genes: CBU_0029

61. Acyl-(acyl carrier protein):phosphate acyltransferase (C18:1)
   H+ + Cis-octadec-11-enoyl-[acyl-carrier protein] (n-C18:1) + Phosphate => Acyl carrier protein + Octadecanoyl-phosphate (n-C18:1)  (cytosol)
   Genes: plsX and acpP

62. Acyl-phosphate:glycerol-3-phosphate acyltransferase (C18:1)
   Glycerol 3-phosphate + Octadecanoyl-phosphate (n-C18:1) => 1-octadec-11-enoyl-sn-glycerol 3-phosphate + H+ + Phosphate  (cytosol)
   Genes: CBU_1239

63. 1-octadec-7-enoyl-sn-glycerol 3-phosphate O-acyltransferase (n-C18:1), EC 2.3.1.51
   1-octadec-11-enoyl-sn-glycerol 3-phosphate + Cis-octadec-11-enoyl-[acyl-carrier protein] (n-C18:1) => Acyl carrier protein + 1,2-dioctadec-11-enoyl-sn-glycerol 3-phosphate  (cytosol)
   Genes: CBU_0027

64. CDP-diacylglycerol synthetase (n-C18:1), EC 2.7.7.41
   CTP + H+ + 1,2-dioctadec-11-enoyl-sn-glycerol 3-phosphate => CDP-1,2-dioctadec-11-enoylglycerol + Diphosphate  (cytosol)
   Genes: cdsA

65. Phosphatidylglycerol synthase (n-C18:1), EC 2.7.8.5
   CDP-1,2-dioctadec-11-enoylglycerol + Glycerol 3-phosphate => CMP + H+ + Phosphatidylglycerophosphate (dioctadec-11-enoyl, n-C18:1)  (cytosol)
   Genes: pgsA

66. Phosphatidylserine syntase (n-C18:1), EC 2.7.8.8
   CDP-1,2-dioctadec-11-enoylglycerol + L-Serine => CMP + H+ + Phosphatidylserine (dioctadec-11-enoyl, n-C18:1)  (cytosol)
   Genes: pssA

67. Phosphatidylserine decarboxylase (n-C18:1), EC 4.1.1.65
   H+ + Phosphatidylserine (dioctadec-11-enoyl, n-C18:1) => CO2 + Phosphatidylethanolamine (dioctadec-11-enoyl, n-C18:1)  (cytosol)
   Genes: psd

68. Acylphosphatase (C18:1)
   H2O + Octadecanoyl-phosphate (n-C18:1) => 2 H+ + Octadecenoate (n-C18:1) + Phosphate  (cytosol)
   Genes: CBU_1995

69. 2-acyl-glycerophospho-ethanolamine acyltransferase (n-C18:1)
   2-Acyl-sn-glycero-3-phosphoethanolamine (n-C18:1) + ATP + Octadecenoate (n-C18:1) => AMP + Phosphatidylethanolamine (dioctadec-11-enoyl, n-C18:1) + Diphosphate  (cytosol)
   Genes: CBU_0029

70. 2-acyl-glycerophospho-glycerol acyltransferase (n-C18:1)
   2-Acyl-sn-glycero-3-phosphoglycerol (n-C18:1) + ATP + Octadecenoate (n-C18:1) => AMP + Phosphatidylglycerol (dioctadec-11-enoyl, n-C18:1) + Diphosphate  (cytosol)
   Genes: CBU_0029

71. Lysophospholipase L2 (2-acylglycerophosphotidate, n-C12:0), EC 3.1.1.5
   2-dodecanoyl-sn-glycerol 3-phosphate + H2O => Dodecanoate (n-C12:0) + Glycerol 3-phosphate + 2 H+  (cytosol)

72. Glycerol-3-phosphate dehydrogenase (NAD), EC 1.1.1.94
   Glycerol 3-phosphate + NAD+ <=> Dihydroxyacetone phosphate + H+ + NADH  (cytosol)
   Genes: CBU_1839

73. Glycerol-3-phosphate dehydrogenase (NADP), EC 1.1.1.94
   Dihydroxyacetone phosphate + H+ + NADPH => Glycerol 3-phosphate + NADP+  (cytosol)
   Genes: gpsA

74. Lysophospholipase L2 (2-acylglycerophosphotidate, n-C14:0), EC 3.1.1.5
   2-tetradecanoyl-sn-glycerol 3-phosphate + H2O => Glycerol 3-phosphate + 2 H+ + Tetradecanoate (n-C14:0)  (cytosol)

75. Lysophospholipase L2 (2-acylglycerophosphotidate, n-C14:1), EC 3.1.1.5
   2-tetradec-7-enoyl-sn-glycerol 3-phosphate + H2O => Glycerol 3-phosphate + 2 H+ + Tetradecenoate (n-C14:1)  (cytosol)

76. Lysophospholipase L2 (2-acylglycerophosphotidate, n-C16:0), EC 3.1.1.5
   2-hexadecanoyl-sn-glycerol 3-phosphate + H2O => Glycerol 3-phosphate + 2 H+ + Hexadecanoate (n-C16:0)  (cytosol)

77. Lysophospholipase L2 (2-acylglycerophosphotidate, n-C16:1)
   2-hexadec-9-enoyl-sn-glycerol 3-phosphate + H2O => Glycerol 3-phosphate + 2 H+ + Hexadecenoate (n-C16:1)  (cytosol)

78. Lysophospholipase L2 (2-acylglycerophosphotidate, n-C18:0), EC 3.1.1.5
   2-octadecanoyl-sn-glycerol 3-phosphate + H2O => Glycerol 3-phosphate + 2 H+ + Octadecanoate (n-C18:0)  (cytosol)

79. Lysophospholipase L2 (2-acylglycerophosphotidate, n-C18:1)
   2-octadec-11-enoyl-sn-glycerol 3-phosphate + H2O => Glycerol 3-phosphate + 2 H+ + Octadecenoate (n-C18:1)  (cytosol)

80. Lysophospholipase L2 (2-acylglycerophosphoethanolamine, n-C16:1)
   2-Acyl-sn-glycero-3-phosphoethanolamine (n-C16:1) + H2O => Sn-Glycero-3-phosphoethanolamine + H+ + Hexadecenoate (n-C16:1)  (cytosol)

81. Glycerophosphodiester phosphodiesterase (Glycerophosphoethanolamine), EC 3.1.4.46
   Sn-Glycero-3-phosphoethanolamine + H2O => Ethanolamine + Glycerol 3-phosphate + H+  (cytosol)
   Genes: CBU_0642

82. Lysophospholipase L2 (2-acylglycerophosphoglycerol, n-C12:0)
   2-Acyl-sn-glycero-3-phosphoglycerol (n-C12:0) + H2O => Dodecanoate (n-C12:0) + Glycerophosphoglycerol + H+  (cytosol)

83. Glycerophosphodiester phosphodiesterase (Glycerophosphoglycerol), EC 3.1.4.46
   Glycerophosphoglycerol + H2O => Glycerol + Glycerol 3-phosphate + H+  (cytosol)
   Genes: CBU_0642

84. Lysophospholipase L2 (2-acylglycerophosphoglycerol, n-C14:0)
   2-Acyl-sn-glycero-3-phosphoglycerol (n-C14:0) + H2O => Glycerophosphoglycerol + H+ + Tetradecanoate (n-C14:0)  (cytosol)

85. Lysophospholipase L2 (2-acylglycerophosphoglycerol, n-C14:1)
   2-Acyl-sn-glycero-3-phosphoglycerol (n-C14:1) + H2O => Glycerophosphoglycerol + H+ + Tetradecenoate (n-C14:1)  (cytosol)

86. Lysophospholipase L2 (2-acylglycerophosphoglycerol, n-C16:0)
   2-Acyl-sn-glycero-3-phosphoglycerol (n-C16:0) + H2O => Glycerophosphoglycerol + H+ + Hexadecanoate (n-C16:0)  (cytosol)

87. Lysophospholipase L2 (2-acylglycerophosphoglycerol, n-C16:1)
   2-Acyl-sn-glycero-3-phosphoglycerol (n-C16:1) + H2O => Glycerophosphoglycerol + H+ + Hexadecenoate (n-C16:1)  (cytosol)

88. Lysophospholipase L2 (2-acylglycerophosphoglycerol, n-C18:0)
   2-Acyl-sn-glycero-3-phosphoglycerol (n-C18:0) + H2O => Glycerophosphoglycerol + H+ + Octadecanoate (n-C18:0)  (cytosol)

89. Lysophospholipase L2 (2-acylglycerophosphoglycerol, n-C18:1)
   2-Acyl-sn-glycero-3-phosphoglycerol (n-C18:1) + H2O => Glycerophosphoglycerol + H+ + Octadecenoate (n-C18:1)  (cytosol)

90. Phosphatidylglycerol phosphate phosphatase (periplasm, n-C14:0), EC 3.1.3.27
   H2O + Phosphatidylglycerophosphate (didodecanoyl, n-C12:0) => Phosphatidylglycerol (didodecanoyl, n-C12:0) + Phosphate  (periplasm)

91. Phospholipase A1 (phosphatidylglycerol, n-C12:0) (periplasm)
   H2O + Phosphatidylglycerol (didodecanoyl, n-C12:0) => 2-Acyl-sn-glycero-3-phosphoglycerol (n-C12:0) + Dodecanoate (n-C12:0) + H+  (periplasm)
   Genes: CBU_0489

92. Phosphatidylglycerol phosphate phosphatase (periplasm, n-C14:0)
   H2O + Phosphatidylglycerophosphate (ditetradecanoyl, n-C14:0) => Phosphatidylglycerol (ditetradecanoyl, n-C14:0) + Phosphate  (periplasm)

93. Phospholipase A1 (phosphatidylglycerol, n-C14:0) (periplasm)
   H2O + Phosphatidylglycerol (ditetradecanoyl, n-C14:0) => 2-Acyl-sn-glycero-3-phosphoglycerol (n-C14:0) + H+ + Tetradecanoate (n-C14:0)  (periplasm)
   Genes: CBU_0489

94. Phosphatidylglycerol phosphate phosphatase (periplasm, n-C14:1)
   H2O + Phosphatidylglycerophosphate (ditetradec-7-enoyl, n-C14:1) => Phosphatidylglycerol (ditetradec-7-enoyl, n-C14:1) + Phosphate  (periplasm)

95. Phospholipase A1 (phosphatidylglycerol, n-C14:1) (periplasm)
   H2O + Phosphatidylglycerol (ditetradec-7-enoyl, n-C14:1) => 2-Acyl-sn-glycero-3-phosphoglycerol (n-C14:1) + H+ + Tetradecenoate (n-C14:1)  (periplasm)
   Genes: CBU_0489

96. Phosphatidylglycerol phosphate phosphatase (periplasm, n-C16:0), EC 3.1.3.27
   H2O + Phosphatidylglycerophosphate (dihexadecanoyl, n-C16:0) => Phosphatidylglycerol (dihexadecanoyl, n-C16:0) + Phosphate  (periplasm)

97. Phospholipase A1 (phosphatidylglycerol, n-C16:0) (periplasm)
   H2O + Phosphatidylglycerol (dihexadecanoyl, n-C16:0) => 2-Acyl-sn-glycero-3-phosphoglycerol (n-C16:0) + H+ + Hexadecanoate (n-C16:0)  (periplasm)
   Genes: CBU_0489

98. Phosphatidylglycerol phosphate phosphatase (periplasm, n-C16:1), EC 3.1.3.27
   H2O + Phosphatidylglycerophosphate (dihexadec-9-enoyl, n-C16:1) => Phosphatidylglycerol (dihexadec-9-enoyl, n-C16:1) + Phosphate  (periplasm)

99. Phospholipase A1 (phosphatidylglycerol, n-C16:1) (periplasm)
   H2O + Phosphatidylglycerol (dihexadec-9-enoyl, n-C16:1) => 2-Acyl-sn-glycero-3-phosphoglycerol (n-C16:1) + H+ + Hexadecenoate (n-C16:1)  (periplasm)
   Genes: CBU_0489

100. Phosphatidylglycerol phosphate phosphatase (periplasm, n-C18:0), EC 3.1.3.27
   H2O + Phosphatidylglycerophosphate (dioctadecanoyl, n-C18:0) => Phosphatidylglycerol (dioctadecanoyl, n-C18:0) + Phosphate  (periplasm)

101. Phospholipase A1 (phosphatidylglycerol, n-C18:0) (periplasm)
   H2O + Phosphatidylglycerol (dioctadecanoyl, n-C18:0) => 2-Acyl-sn-glycero-3-phosphoglycerol (n-C18:0) + H+ + Octadecanoate (n-C18:0)  (periplasm)
   Genes: CBU_0489

102. Phosphatidylglycerol phosphate phosphatase (periplasm, n-C18:1), EC 3.1.3.27
   H2O + Phosphatidylglycerophosphate (dioctadec-11-enoyl, n-C18:1) => Phosphatidylglycerol (dioctadec-11-enoyl, n-C18:1) + Phosphate  (periplasm)

103. Phospholipase A1 (phosphatidylglycerol, n-C18:1) (periplasm)
   H2O + Phosphatidylglycerol (dioctadec-11-enoyl, n-C18:1) => 2-Acyl-sn-glycero-3-phosphoglycerol (n-C18:1) + H+ + Octadecenoate (n-C18:1)  (periplasm)
   Genes: CBU_0489

104. Phospholipase A1 (phosphatidate, n-C12:0) (periplasm), EC 3.1.1.32
   H2O + 1,2-didodecanoyl-sn-glycerol 3-phosphate => 2-dodecanoyl-sn-glycerol 3-phosphate + Dodecanoate (n-C12:0)  (periplasm)
   Genes: CBU_0489

105. Phospholipase A1 (phosphatidate, n-C14:0) (periplasm), EC 3.1.1.32
   H2O + 1,2-ditetradecanoyl-sn-glycerol 3-phosphate => 2-tetradecanoyl-sn-glycerol 3-phosphate + Tetradecanoate (n-C14:0)  (periplasm)
   Genes: CBU_0489

106. Phospholipase A1 (phosphatidate, n-C14:1) (periplasm), EC 3.1.1.32
   H2O + 1,2-ditetradec-7-enoyl-sn-glycerol 3-phosphate => 2-tetradec-7-enoyl-sn-glycerol 3-phosphate + Tetradecenoate (n-C14:1)  (periplasm)
   Genes: CBU_0489

107. Phospholipase A1 (phosphatidate, n-C16:0) (periplasm), EC 3.1.1.32
   H2O + 1,2-dihexadecanoyl-sn-glycerol 3-phosphate => 2-hexadecanoyl-sn-glycerol 3-phosphate + Hexadecanoate (n-C16:0)  (periplasm)
   Genes: CBU_0489

108. Phospholipase A1 (phosphatidate, n-C16:1) (periplasm)
   H2O + 1,2-dihexadec-9-enoyl-sn-glycerol 3-phosphate => 2-hexadec-9-enoyl-sn-glycerol 3-phosphate + Hexadecenoate (n-C16:1)  (periplasm)
   Genes: CBU_0489

109. Phospholipase A1 (phosphatidate, n-C18:0) (periplasm), EC 3.1.1.32
   H2O + 1,2-dioctadecanoyl-sn-glycerol 3-phosphate => 2-octadecanoyl-sn-glycerol 3-phosphate + Octadecanoate (n-C18:0)  (periplasm)
   Genes: CBU_0489

110. Phospholipase A1 (phosphatidate, n-C18:1) (periplasm)
   H2O + 1,2-dioctadec-11-enoyl-sn-glycerol 3-phosphate => 2-octadec-11-enoyl-sn-glycerol 3-phosphate + Octadecenoate (n-C18:1)  (periplasm)
   Genes: CBU_0489

111. Phospholipase A1 (phosphatidylethanolamine, n-C12:0) (periplasm)
   H2O + Phosphatidylethanolamine (didodecanoyl, n-C12:0) => 2-Acyl-sn-glycero-3-phosphoethanolamine (n-C12:0) + Dodecanoate (n-C12:0) + H+  (periplasm)
   Genes: CBU_0489

112. Phospholipase A1 (phosphatidylethanolamine, n-C14:0) (periplasm)
   H2O + Phosphatidylethanolamine (ditetradecanoyl, n-C14:0) => 2-Acyl-sn-glycero-3-phosphoethanolamine (n-C14:0) + H+ + Tetradecanoate (n-C14:0)  (periplasm)
   Genes: CBU_0489

113. Phospholipase A1 (phosphatidylethanolamine, n-C14:1) (periplasm)
   H2O + Phosphatidylethanolamine (ditetradec-7-enoyl, n-C14:1) => 2-Acyl-sn-glycero-3-phosphoethanolamine (n-C14:1) + H+ + Tetradecenoate (n-C14:1)  (periplasm)
   Genes: CBU_0489

114. Phospholipase A1 (phosphatidylethanolamine, n-C16:0) (periplasm), EC 3.1.1.32
   H2O + Phosphatidylethanolamine (dihexadecanoyl, n-C16:0) => 2-Acyl-sn-glycero-3-phosphoethanolamine (n-C16:0) + H+ + Hexadecanoate (n-C16:0)  (periplasm)
   Genes: CBU_0489

115. Phospholipase A1 (phosphatidylethanolamine, n-C16:1) (periplasm)
   H2O + Phosphatidylethanolamine (dihexadec-9enoyl, n-C16:1) => 2-Acyl-sn-glycero-3-phosphoethanolamine (n-C16:1) + H+ + Hexadecenoate (n-C16:1)  (periplasm)
   Genes: CBU_0489

116. Phospholipase A1 (phosphatidylethanolamine, n-C18:0) (periplasm), EC 3.1.1.32
   H2O + Phosphatidylethanolamine (dioctadecanoyl, n-C18:0) => 2-Acyl-sn-glycero-3-phosphoethanolamine (n-C18:0) + H+ + Octadecanoate (n-C18:0)  (periplasm)
   Genes: CBU_0489

117. Phospholipase A1 (phosphatidylethanolamine, n-C18:1) (periplasm)
   H2O + Phosphatidylethanolamine (dioctadec-11-enoyl, n-C18:1) => 2-Acyl-sn-glycero-3-phosphoethanolamine (n-C18:1) + H+ + Octadecenoate (n-C18:1)  (periplasm)
   Genes: CBU_0489

118. Phospholipase A2 (phosphatidylethanolamine, n-C12:0) (periplasm)
   H2O + Phosphatidylethanolamine (didodecanoyl, n-C12:0) => 1-Acyl-sn-glycero-3-phosphoethanolamine (n-C12:0) + Dodecanoate (n-C12:0) + H+  (periplasm)
   Genes: CBU_0489

119. Lysophospholipase L1 (2-acylglycerophosphoethanolamine, n-C12:0) (periplasm)
   1-Acyl-sn-glycero-3-phosphoethanolamine (n-C12:0) + H2O => Dodecanoate (n-C12:0) + Sn-Glycero-3-phosphoethanolamine + H+  (periplasm)

120. Phospholipase A2 (phosphatidylethanolamine, n-C14:0) (periplasm)
   H2O + Phosphatidylethanolamine (ditetradecanoyl, n-C14:0) => 1-Acyl-sn-glycero-3-phosphoethanolamine (n-C14:0) + H+ + Tetradecanoate (n-C14:0)  (periplasm)
   Genes: CBU_0489

121. Lysophospholipase L1 (2-acylglycerophosphoethanolamine, n-C14:0) (periplasm)
   1-Acyl-sn-glycero-3-phosphoethanolamine (n-C14:0) + H2O => Sn-Glycero-3-phosphoethanolamine + H+ + Tetradecanoate (n-C14:0)  (periplasm)

122. Phospholipase A2 (phosphatidylethanolamine, n-C14:1) (periplasm)
   H2O + Phosphatidylethanolamine (ditetradec-7-enoyl, n-C14:1) => 1-Acyl-sn-glycero-3-phosphoethanolamine (n-C14:1) + H+ + Tetradecenoate (n-C14:1)  (periplasm)
   Genes: CBU_0489

123. Lysophospholipase L1 (2-acylglycerophosphoethanolamine, n-C14:1) (periplasm)
   1-Acyl-sn-glycero-3-phosphoethanolamine (n-C14:1) + H2O => Sn-Glycero-3-phosphoethanolamine + H+ + Tetradecenoate (n-C14:1)  (periplasm)

124. Phospholipase A2 (phosphatidylethanolamine, n-C16:0) (periplasm)
   H2O + Phosphatidylethanolamine (dihexadecanoyl, n-C16:0) => 1-Acyl-sn-glycero-3-phosphoethanolamine (n-C16:0) + H+ + Hexadecanoate (n-C16:0)  (periplasm)
   Genes: CBU_0489

125. Lysophospholipase L1 (2-acylglycerophosphoethanolamine, n-C16:0) (periplasm)
   1-Acyl-sn-glycero-3-phosphoethanolamine (n-C16:0) + H2O => Sn-Glycero-3-phosphoethanolamine + H+ + Hexadecanoate (n-C16:0)  (periplasm)

126. Phospholipase A2 (phosphatidylethanolamine, n-C18:0) (periplasm)
   H2O + Phosphatidylethanolamine (dioctadecanoyl, n-C18:0) => 1-Acyl-sn-glycero-3-phosphoethanolamine (n-C18:0) + H+ + Octadecanoate (n-C18:0)  (periplasm)
   Genes: CBU_0489

127. Lysophospholipase L1 (2-acylglycerophosphoethanolamine, n-C18:0) (periplasm)
   1-Acyl-sn-glycero-3-phosphoethanolamine (n-C18:0) + H2O => Sn-Glycero-3-phosphoethanolamine + H+ + Octadecanoate (n-C18:0)  (periplasm)

128. Phospholipase A2 (phosphatidylethanolamine, n-C18:1) (periplasm)
   H2O + Phosphatidylethanolamine (dioctadec-11-enoyl, n-C18:1) => 1-Acyl-sn-glycero-3-phosphoethanolamine (n-C18:1) + H+ + Octadecenoate (n-C18:1)  (periplasm)
   Genes: CBU_0489

129. Lysophospholipase L1 (2-acylglycerophosphoethanolamine, n-C18:1) (periplasm)
   1-Acyl-sn-glycero-3-phosphoethanolamine (n-C18:1) + H2O => Sn-Glycero-3-phosphoethanolamine + H+ + Octadecenoate (n-C18:1)  (periplasm)

130. Sulfite reductase
   5 H+ + 3 NADH + Sulfite => 3 H2O + Hydrogen sulfide + 3 NAD+  (cytosol)

Genes: CBU_0029, plsX, acpP, CBU_0027, CBU_1239, CBU_1995, cdsA, CBU_1839, gpsA, CBU_0642, pgsA, CBU_0489, psd, pssA

Subsystem: Glycerophospholipid metabolism